DTTP biosynthesis in Spiroplasma mirum ATCC 29335

Class: Pyrimidine metabolism. Proteins placed by automatic annotation (unreviewed entries).

Member: thymidylate synthase (EC 2.1.1.45). Genes: thyA (P344_02575, W0GP69)
  dUMP + (6R)-5,10-methylene-5,6,7,8-tetrahydrofolate = 7,8-dihydrofolate + dTMP [RHEA:12104]
